Sulfur metabolism in Lentibacillus persicus DSM 22530
Subsystem of EMBL GEMs Lentibacillus persicus DSM 22530, a genome-scale metabolic model of Lentibacillus persicus DSM 22530. It holds 4 reactions and 2 genes.
The model file names no subsystems; reactions are grouped by the subsystem or pathway that their identifiers have in BiGG, VMH, KEGG or MetaCyc, so a group may be only a fragment of its pathway.

1. Adenosine 5'-phosphosulfate reductase;, EC 1.8.4.10
   Adenosine 5'-phosphosulfate + Reduced thioredoxin → AMP + 2 H+ + Sulfite + Oxidized thioredoxin  (cytosol)
   Genes: WP_090084481.1

2. FMNH2 dependent monooxygenase
   Reduced FMN + O2 + Taurine → Aminoacetaldehyde + FMN + H+ + H2O + Sulfite  (cytosol)

3. Aminoacetaldehyde oxidation
   Aminoacetaldehyde + H2O + NAD+ → Glycine + 2 H+ + NADH  (cytosol)
   Genes: WP_090085035.1

4. Sulfite reductase (menaquinol) periplasmic
   3 Menaquinol 8 [cytosol] + 2 H+ [periplasm] + Sulfite [periplasm] → 3 Menaquinone 8 [cytosol] + 3 H2O [periplasm] + Hydrogen sulfide [periplasm]